# A0A8I6AQ95
Organism: Rattus norvegicus (translated from human by orthology)
Evidence: text mining, prediction, high-throughput screens or automatic expansion of pathway diagrams; not curated as such by hand
Identifier: A0A8I6AQ95

Text-mined or predicted regulation:
Transcription factors without a cited paper, each regulates transcription of A0A8I6AQ95: A0A8I5ZMQ8, Egr1 [PAZAR, DoRothEA confidence D]